A KEGG organism pathway
Organism: Mixta theicola (Prokaryotes > Bacteria > Enterobacteria > Mixta)
Projected from a reference pathway through KEGG orthologs, so not all of it need apply to this organism.

Reaction sequence 1:
Step 1: UDP-N-acetyl-alpha-D-glucosamine => UDP-3-O-(3-hydroxytetradecanoyl)-N-acetylglucosamine. (3R)-3-Hydroxytetradecanoyl-[acyl-carrier protein] + UDP-N-acetyl-alpha-D-glucosamine <=> Acyl-carrier protein + UDP-3-O-(3-hydroxytetradecanoyl)-N-acetylglucosamine (R04567, EC 2.3.1.129). Catalysed by UDP-N-acetylglucosamine acyltransferase: lpxA (C7M52_02577).
Step 2: UDP-3-O-(3-hydroxytetradecanoyl)-N-acetylglucosamine => UDP-3-O-(3-hydroxytetradecanoyl)-D-glucosamine. UDP-3-O-(3-hydroxytetradecanoyl)-N-acetylglucosamine + H2O <=> UDP-3-O-(3-hydroxytetradecanoyl)-D-glucosamine + Acetate (R04587, EC 3.5.1.108). Catalysed by UDP-3-O-[3-hydroxymyristoyl] N-acetylglucosamine deacetylase: lpxC (C7M52_02685).
Step 3: UDP-3-O-(3-hydroxytetradecanoyl)-D-glucosamine => UDP-2,3-bis(3-hydroxytetradecanoyl)glucosamine. UDP-3-O-(3-hydroxytetradecanoyl)-D-glucosamine + (3R)-3-Hydroxytetradecanoyl-[acyl-carrier protein] <=> UDP-2,3-bis(3-hydroxytetradecanoyl)glucosamine + Acyl-carrier protein (R04550, EC 2.3.1.191). Catalysed by UDP-3-O-[3-hydroxymyristoyl] glucosamine N-acyltransferase: lpxD (C7M52_02579).
Step 4: UDP-2,3-bis(3-hydroxytetradecanoyl)glucosamine => Lipid X. UDP-2,3-bis(3-hydroxytetradecanoyl)glucosamine + H2O <=> UMP + Lipid X (R04549, EC 3.6.1.54). Catalysed by UDP-2,3-diacylglucosamine hydrolase: lpxH (C7M52_02282).
Step 5: UDP-2,3-bis(3-hydroxytetradecanoyl)glucosamine + Lipid X => Lipid A disaccharide. UDP-2,3-bis(3-hydroxytetradecanoyl)glucosamine + Lipid X <=> UDP + Lipid A disaccharide (R04606, EC 2.4.1.182). Catalysed by lipid-A-disaccharide synthase: lpxB (C7M52_02576).
Step 6: Lipid A disaccharide => 2,3,2'3'-Tetrakis(3-hydroxytetradecanoyl)-D-glucosaminyl-1,6-beta-D-glucosamine 1,4'-bisphosphate. ATP + Lipid A disaccharide <=> ADP + 2,3,2'3'-Tetrakis(3-hydroxytetradecanoyl)-D-glucosaminyl-1,6-beta-D-glucosamine 1,4'-bisphosphate (R04657, EC 2.7.1.130). Catalysed by tetraacyldisaccharide 4'-kinase: lpxK (C7M52_01996).
Step 7: 2,3,2'3'-Tetrakis(3-hydroxytetradecanoyl)-D-glucosaminyl-1,6-beta-D-glucosamine 1,4'-bisphosphate => 3-Deoxy-D-manno-octulosonyl-lipid IV(A). 2,3,2'3'-Tetrakis(3-hydroxytetradecanoyl)-D-glucosaminyl-1,6-beta-D-glucosamine 1,4'-bisphosphate + CMP-3-deoxy-D-manno-octulosonate <=> 3-Deoxy-D-manno-octulosonyl-lipid IV(A) + CMP (R04658, EC 2.4.99.12). Catalysed by 3-deoxy-D-manno-octulosonic-acid transferase: waaA (C7M52_03648).
Step 8: 3-Deoxy-D-manno-octulosonyl-lipid IV(A) => KDO2-lipid IVA. 3-Deoxy-D-manno-octulosonyl-lipid IV(A) + CMP-3-deoxy-D-manno-octulosonate <=> KDO2-lipid IVA + CMP (R05074, EC 2.4.99.13). Catalysed by 3-deoxy-D-manno-octulosonic-acid transferase: waaA.
Step 9: KDO2-lipid IVA => Lauroyl-KDO2-lipid IV(A). Dodecanoyl-[acyl-carrier protein] + KDO2-lipid IVA <=> Lauroyl-KDO2-lipid IV(A) + Acyl-carrier protein (R05146, EC 2.3.1.241). Catalysed by Kdo2-lipid IVA lauroyltransferase/acyltransferase: lpxL (C7M52_01904).
Step 10: Lauroyl-KDO2-lipid IV(A) => KDO2-lipid A. Tetradecanoyl-[acp] + Lauroyl-KDO2-lipid IV(A) <=> KDO2-lipid A + Acyl-carrier protein (R05075, EC 2.3.1.243). Catalysed by lauroyl-Kdo2-lipid IVA myristoyltransferase: lpxM (C7M52_01187).

Further reactions:
1-Dephospho-KDO2-lipid A => 1-PEtN-KDO2-lipid A. Phosphatidylethanolamine + 1-Dephospho-KDO2-lipid A <=> Diacylglycerol + 1-PEtN-KDO2-lipid A (R12202, EC 2.7.8.43). Catalysed by lipid A ethanolaminephosphotransferase: eptA (C7M52_01570).
KDO2-lipid IVA => (9Z)-Hexadec-9-enoyl-KDO2-lipid IV(A). Hexadecenoyl-[acyl-carrier protein] + KDO2-lipid IVA <=> (9Z)-Hexadec-9-enoyl-KDO2-lipid IV(A) + Acyl-carrier protein (R10906, EC 2.3.1.242). Catalysed by KDO2-lipid IV(A) palmitoleoyltransferase: lpxP (C7M52_03071).
(9Z)-Hexadec-9-enoyl-KDO2-lipid IV(A) => Palmitoleoyl-myristoyl-KDO2-lipid A. Tetradecanoyl-[acp] + (9Z)-Hexadec-9-enoyl-KDO2-lipid IV(A) <=> Palmitoleoyl-myristoyl-KDO2-lipid A + Acyl-carrier protein (R12197, EC 2.3.1.243). Catalysed by lauroyl-Kdo2-lipid IVA myristoyltransferase: lpxM.
KDO2-lipid A => KDO2-lipid A 1-diphosphate. di-trans,poly-cis-Undecaprenyl diphosphate + KDO2-lipid A <=> di-trans,poly-cis-Undecaprenyl phosphate + KDO2-lipid A 1-diphosphate (R11186, EC 2.7.4.29). Catalysed by Kdo2-lipid A phosphotransferase: lpxT (C7M52_00832).
KDO2-lipid A => PEtN-KDO2-lipid A. Phosphatidylethanolamine + KDO2-lipid A <=> 1,2-Diacyl-sn-glycerol + PEtN-KDO2-lipid A (R11204, EC 2.7.8.42). Catalysed by KDO II ethanolaminephosphotransferase: eptB (C7M52_03366).
KDO2-lipid A => KDO2-lipid A 1-(2-aminoethyl diphosphate). Phosphatidylethanolamine + KDO2-lipid A <=> Diacylglycerol + KDO2-lipid A 1-(2-aminoethyl diphosphate) (R11555, EC 2.7.8.43). Catalysed by lipid A ethanolaminephosphotransferase: eptA.
KDO2-lipid A 1-(2-aminoethyl diphosphate) => KDO2-lipid A 1,4'-bis(2-aminoethyl diphosphate). Phosphatidylethanolamine + KDO2-lipid A 1-(2-aminoethyl diphosphate) <=> Diacylglycerol + KDO2-lipid A 1,4'-bis(2-aminoethyl diphosphate) (R11557, EC 2.7.8.43). Catalysed by lipid A ethanolaminephosphotransferase: eptA.
Octadecanoyl-[acyl-carrier protein] + H. pylori KDO2-lipid IVA <=> Stearoyl-KDO2-lipid IVA + Acyl-carrier protein (R12193, EC 2.3.1.-). Catalysed by Kdo2-lipid IVA lauroyltransferase/acyltransferase: lpxL.
3-Deoxy-D-manno-octulosonyl-lipid IV(A) + CMP-3-deoxy-D-manno-octulosonate <=> Di[3-deoxy-D-manno-octulosonyl]-lipid IV(A) + CMP (R06285, EC 2.4.99.13). Catalysed by 3-deoxy-D-manno-octulosonic-acid transferase: waaA.

Other genes on the map:
rfaC (C7M52_03656): Lipopolysaccharide heptosyltransferase 1 [K02841; EC 2.4.99.23]
rfaF (C7M52_03657): ADP-heptose--LPS heptosyltransferase 2 [K02843; EC 2.4.99.24]
rfaQ_1 (C7M52_03650): Lipopolysaccharide core heptosyltransferase RfaQ [K02849; EC 2.4.99.25]
epsJ_3 (C7M52_03651): putative glycosyltransferase EpsJ [K19354; EC 2.4.1.-]
rfaG (C7M52_03649): Lipopolysaccharide core biosynthesis protein RfaG [K02844; EC 2.4.1.-]

Compounds on the reference map, across all species:
UDP-N-acetyl-alpha-D-glucosamine; D-Ribulose 5-phosphate; Acyl-carrier protein; D-Arabinose 5-phosphate; 3-Deoxy-D-manno-octulosonate; Octadecanoyl-[acyl-carrier protein]; CMP-3-deoxy-D-manno-octulosonate; 3-Deoxy-D-manno-octulosonate 8-phosphate; UDP-2,3-bis(3-hydroxytetradecanoyl)glucosamine; UDP-3-O-(3-hydroxytetradecanoyl)-N-acetylglucosamine; Lipid X; 2,3,2'3'-Tetrakis(3-hydroxytetradecanoyl)-D-glucosaminyl-1,6-beta-D-glucosamine 1,4'-bisphosphate; Lipid A disaccharide; Dodecanoyl-[acyl-carrier protein]; Sedoheptulose 7-phosphate; Tetradecanoyl-[acp]; UDP-3-O-(3-hydroxytetradecanoyl)-D-glucosamine; 3-Deoxy-D-manno-octulosonyl-lipid IV(A); KDO2-lipid IVA; KDO2-lipid A; Lauroyl-KDO2-lipid IV(A); ADP-D-glycero-beta-D-manno-heptose; ADP-L-glycero-beta-D-manno-heptose; D-glycero-beta-D-manno-Heptose 7-phosphate; D-glycero-beta-D-manno-Heptose 1-phosphate; D-glycero-beta-D-manno-Heptose 1,7-bisphosphate; 4-O-Phospho-alpha-Kdo-(2->6)-lipid IVA; D-glycero-alpha-D-manno-Heptose 7-phosphate; D-glycero-alpha-D-manno-Heptose 1,7-bisphosphate; D-glycero-alpha-D-manno-Heptose 1-phosphate; GDP-D-glycero-alpha-D-manno-heptose; Lipid IIA; alpha-Kdo-(2->4)-alpha-Kdo-(2->6)-[4-P-L-Ara4N]-lipid A; (9Z)-Hexadec-9-enoyl-KDO2-lipid IV(A); KDO2-lipid A 1-diphosphate; PEtN-KDO2-lipid A; KDO2-lipid A 1-(2-aminoethyl diphosphate); KDO2-lipid A 1,4'-bis(2-aminoethyl diphosphate); Lipid IVB; Deacyl-lipid IVB; Deacyl-lipid IVA; H. pylori KDO2-lipid A; Palmitoleoyl-myristoyl-KDO2-lipid A; 3'-O-Deacylated KDO2-lipid A; C16-KDO2-lipid A; 1-Dephospho-KDO2-lipid A; 1-PEtN-KDO2-lipid A; 1-PEtN-KDO-lipid A; 4'-Dephosphorylated 1-PEtN-KDO-lipid A; H. pylori KDO-lipid A; Stearoyl-KDO2-lipid IVA; Lipid IIB; (S)-2-Hydroxymyristate-modified lipid A; H. pylori KDO2-lipid IVA

Name of this pathway: Lipopolysaccharide biosynthesis - Mixta theicola
KEGG pathway mthi00540
Class: Metabolism > Glycan biosynthesis and metabolism

Lipopolysaccharide (LPS) is the major component of the outer membrane of Gram-negative bacteria consisting of three domains: a hydrophobic anchor called lipid A, a non-repeating core oligosaccharide (OS) and a repetitive glycan polymer called O-antigen or O-polysaccharide (O-PS). The enzymes for the biosynthesis of lipid A are well conserved among Gram-negative bacterial species. The core OS connecting lipid A with O-antigen is divided into inner and outer parts. Five core types, K-12 and R1-R4, are identified in Escherichia coli, with the common inner part composed of Kdo (ketodeoxyoctulosonic acid) and Hep (heptose) residues and the outer part made of various sugar residues. O-antigen is the most variable part used for serotyping of pathogenic Escherichia coli, where about 170 types are known. All three domains are involved in toxicity, pathogenicity, antimicrobial resistance and other activities.

Modules complete in this genome:
KDO2-lipid A biosynthesis, Raetz pathway, LpxL-LpxM type (M00060)

Related pathways:
Pentose phosphate pathway; Amino sugar and nucleotide sugar metabolism
